MapMan bin: Protein homeostasis > proteolysis > threonine-type peptidase activities > T3-class gamma-glutamyl transpeptidase (GGT)
Species: Lotus japonicus
Database: MapMan bin assignment (PLAZA 5.0)
Identifier: 19.4.4.1
Parent bin: Protein homeostasis > proteolysis > threonine-type peptidase activities

Genes assigned to this bin (2):
- Lj2g0017322
- Lj6g0012391
